# Predicted complex STEAP1-STEAP1B
Organism: Homo sapiens
Complex Portal accession: CPX-18736

Components:
STEAP1B (STEAP family member 1B, UniProt Q6NZ63)
STEAP1 (STEAP1 protein, UniProt Q9UHE8)

hu.MAP: huMAP3_00670.1
Evidence: machine learning method evidence used in automatic assertion (ECO:0008004)